Organism: Lachnellula willkommii. Proteins placed by automatic annotation (unreviewed entries).

Other members. Genes: erg-1 (LAWI1_G006500, A0A559M6I5)

Pathway: ergosterol biosynthesis (steroid metabolism) in Lachnellula willkommii.
